Hexose metabolism in Arminella tubonensis

Class: Carbohydrate metabolism. Proteins placed by automatic annotation (unreviewed entries).

Member: aldose 1-epimerase (EC 5.1.3.3). Genes: CPY51_25670 (A0A2W4C858)
  alpha-D-glucose = beta-D-glucose [RHEA:10264]
